L-threonine biosynthesis in Noviherbaspirillum autotrophicum

Class: Amino-acid biosynthesis. Proteins placed by automatic annotation (unreviewed entries).

Sub-pathway: L-threonine from L-aspartate
Step 1 of 5: aspartate kinase (EC 2.7.2.4). Genes: TSA66_17505 (A0A0C2BLQ3)
  L-aspartate + ATP = 4-phospho-L-aspartate + ADP [RHEA:23776]
Step 2 of 5: aspartate-semialdehyde dehydrogenase (EC 1.2.1.11). Genes: TSA66_17950 (A0A0C2BQ93)
  L-aspartate 4-semialdehyde + phosphate + NADP(+) = 4-phospho-L-aspartate + NADPH + H(+) [RHEA:24284]
Step 4 of 5: homoserine kinase (EC 2.7.1.39). Genes: thrB (TSA66_10860, A0A0C2BT18)
  L-homoserine + ATP = O-phospho-L-homoserine + ADP + H(+) [RHEA:13985]

Not placed at a step:
Other members. Genes: TSA66_07790 (A0A0C2BL64)
